One subsystem of AGORA2 Prevotella copri CB7 DSM 18205, a genome-scale metabolic model of Prevotella copri CB7 DSM 18205, version 2.01: 14 reactions and 28 genes.
Reactions are grouped by the subsystem they have in other AGORA2 strains.

1. aspartate kinase, irreversible
   L-aspartate + ATP => 4-Phospho-L-aspartate + ADP  (cytoplasm)
   Genes: 537011.5.peg.1313 or 537011.5.peg.2095 or 537011.5.peg.2893 or 537011.5.peg.4808

2. aspartate-semialdehyde dehydrogenase, EC 1.2.1.11
   L-Aspartate 4-semialdehyde + NADP+ + phosphate <=> 4-Phospho-L-aspartate + H+ + NADPH  (cytoplasm)
   Genes: 537011.5.peg.4438 or 537011.5.peg.657

3. homoserine dehydrogenase (NADH), EC 1.1.1.3
   L-homoserine + NAD+ <=> L-Aspartate 4-semialdehyde + H+ + NADH  (cytoplasm)
   Genes: 537011.5.peg.1313 or 537011.5.peg.4808

4. homoserine dehydrogenase (NADPH), EC 1.1.1.3
   L-homoserine + NADP+ <=> L-Aspartate 4-semialdehyde + H+ + NADPH  (cytoplasm)
   Genes: 537011.5.peg.1313 or 537011.5.peg.4808

5. homoserine kinase, EC 2.7.1.39
   ATP + L-homoserine => ADP + H+ + O-phosphonato-L-homoserine(2-)  (cytoplasm)
   Genes: 537011.5.peg.1312 or 537011.5.peg.2335 or 537011.5.peg.3227 or 537011.5.peg.4809

6. Threonine Synthase, EC 4.2.3.1
   H2O + O-phosphonato-L-homoserine(2-) => phosphate + L-threonine  (cytoplasm)
   Genes: 537011.5.peg.1311 or 537011.5.peg.4810

7. Threonine aldolase
   L-threonine => Acetaldehyde + Glycine  (cytoplasm)
   Genes: 537011.5.peg.1242 or 537011.5.peg.4346

8. Glycine Hydroxymethyltransferase, Reversible, EC 2.1.2.1
   L-serine + 5,6,7,8-Tetrahydrofolate <=> Glycine + H2O + 5,10-Methylenetetrahydrofolate  (cytoplasm)
   Genes: 537011.5.peg.1019 or 537011.5.peg.3348

9. glycine C-acetyltransferase, EC 2.3.1.29
   Acetyl-CoA + Glycine <=> L-2-amino-3-oxobutanoic acid + CoA  (cytoplasm)
   Genes: 537011.5.peg.1452 or 537011.5.peg.5150

10. L-2-amino-3-oxobutanoate decarboxylation (spontaneous), EC 1.1.1.381
   L-2-amino-3-oxobutanoic acid + H+ => ammonioacetone + CO2  (cytoplasm)

11. L-Threonine Deaminase, EC 4.3.1.19
   L-threonine => 2-Oxobutanoate + Ammonium  (cytoplasm)
   Genes: 537011.5.peg.1597 or 537011.5.peg.4217

12. 3-Phospho-D-glycerateNAD+ 2-oxidoreductase, EC 1.1.1.95
   3-Phospho-D-glycerate + NAD+ <=> 3-phosphonatooxypyruvate(3-) + H+ + NADH  (cytoplasm)
   Genes: 537011.5.peg.1310 or 537011.5.peg.2062 or 537011.5.peg.4811 or 537011.5.peg.5066

13. Phosphoserine Transaminase, EC 2.6.1.52
   3-phosphonatooxypyruvate(3-) + L-glutamate => 2-Oxoglutarate + O-Phospho-L-serine  (cytoplasm)
   Genes: 537011.5.peg.2061 or 537011.5.peg.5065

14. Phosphoserine Phosphatase (L-Serine), EC 3.1.3.3
   H2O + O-Phospho-L-serine => phosphate + L-serine  (cytoplasm)
   Genes: 537011.5.peg.1634 or 537011.5.peg.4179

Genes: 537011.5.peg.4438, 537011.5.peg.657, 537011.5.peg.1313, 537011.5.peg.2095, 537011.5.peg.2893, 537011.5.peg.4808, 537011.5.peg.1019, 537011.5.peg.3348, 537011.5.peg.1452, 537011.5.peg.5150, 537011.5.peg.1312, 537011.5.peg.2335, 537011.5.peg.3227, 537011.5.peg.4809, 537011.5.peg.1310, 537011.5.peg.2062, 537011.5.peg.4811, 537011.5.peg.5066, 537011.5.peg.2061, 537011.5.peg.5065, 537011.5.peg.1634, 537011.5.peg.4179, 537011.5.peg.1242, 537011.5.peg.4346, 537011.5.peg.1597, 537011.5.peg.4217, 537011.5.peg.1311, 537011.5.peg.4810

Subsystem: Glycine, serine, alanine, and threonine metabolism